# Fatty acid degradation - Candidatus Solibacter usitatus
KEGG pathway sus00071
Organism: Candidatus Solibacter usitatus (Prokaryotes > Bacteria > Acidobacteriota > Solibacter)
The steps and any description are KEGG's general ones. This genome's genes are matched to them by orthology.
Class: Metabolism > Lipid metabolism

beta-Oxidation (module M00087, partly present)
1) Palmitoyl-CoA => trans-Hexadec-2-enoyl-CoA. Palmitoyl-CoA + FAD <=> trans-Hexadec-2-enoyl-CoA + FADH2 (R01279, EC 1.3.8.7). Catalysed by acyl-CoA dehydrogenase: Acid_3078.
2) trans-Hexadec-2-enoyl-CoA <=> (S)-3-Hydroxyhexadecanoyl-CoA. Reaction R04738. No gene is listed for this step.
3) (S)-3-Hydroxyhexadecanoyl-CoA <=> 3-Oxopalmitoyl-CoA. (S)-3-Hydroxyhexadecanoyl-CoA + NAD+ <=> 3-Oxopalmitoyl-CoA + NADH + H+ (R04737, EC 1.1.1.35). Catalysed by 3-hydroxyacyl-CoA dehydrogenase: Acid_5546, Acid_5696.
4) 3-Oxopalmitoyl-CoA <=> Tetradecanoyl-CoA + Acetyl-CoA. Tetradecanoyl-CoA + Acetyl-CoA <=> CoA + 3-Oxopalmitoyl-CoA (R03991, EC 2.3.1.16). Catalysed by acetyl-CoA acyltransferase: Acid_5545, Acid_5695.
5) Tetradecanoyl-CoA => trans-Tetradec-2-enoyl-CoA. Tetradecanoyl-CoA + FAD <=> trans-Tetradec-2-enoyl-CoA + FADH2 (R03990, EC 1.3.8.7). Catalysed by acyl-CoA dehydrogenase: Acid_3078.
6) trans-Tetradec-2-enoyl-CoA <=> (S)-3-Hydroxytetradecanoyl-CoA. Reaction R04740. No gene is listed for this step.
7) (S)-3-Hydroxytetradecanoyl-CoA <=> 3-Oxotetradecanoyl-CoA. (S)-3-Hydroxytetradecanoyl-CoA + NAD+ <=> 3-Oxotetradecanoyl-CoA + NADH (R04739, EC 1.1.1.35). Catalysed by 3-hydroxyacyl-CoA dehydrogenase: Acid_5546, Acid_5696.
8) 3-Oxotetradecanoyl-CoA <=> Lauroyl-CoA + Acetyl-CoA. Lauroyl-CoA + Acetyl-CoA <=> CoA + 3-Oxotetradecanoyl-CoA (R03858, EC 2.3.1.16). Catalysed by acetyl-CoA acyltransferase: Acid_5545, Acid_5695.
9) Lauroyl-CoA => 2-trans-Dodecenoyl-CoA. Lauroyl-CoA + FAD <=> 2-trans-Dodecenoyl-CoA + FADH2 (R03857, EC 1.3.8.7). Catalysed by acyl-CoA dehydrogenase: Acid_3078.
10) 2-trans-Dodecenoyl-CoA <=> (S)-3-Hydroxydodecanoyl-CoA. Reaction R04170. No gene is listed for this step.
11) (S)-3-Hydroxydodecanoyl-CoA <=> 3-Oxododecanoyl-CoA. (S)-3-Hydroxydodecanoyl-CoA + NAD+ <=> 3-Oxododecanoyl-CoA + NADH + H+ (R04741, EC 1.1.1.35). Catalysed by 3-hydroxyacyl-CoA dehydrogenase: Acid_5546, Acid_5696.
12) 3-Oxododecanoyl-CoA <=> Decanoyl-CoA + Acetyl-CoA. Decanoyl-CoA + Acetyl-CoA <=> CoA + 3-Oxododecanoyl-CoA (R04742, EC 2.3.1.16). Catalysed by acetyl-CoA acyltransferase: Acid_5545, Acid_5695.
13) Decanoyl-CoA => trans-Dec-2-enoyl-CoA. Decanoyl-CoA + FAD <=> trans-Dec-2-enoyl-CoA + FADH2 (R04754, EC 1.3.8.7). Catalysed by acyl-CoA dehydrogenase: Acid_3078.
14) trans-Dec-2-enoyl-CoA <=> (S)-Hydroxydecanoyl-CoA. Reaction R04744. No gene is listed for this step.
15) (S)-Hydroxydecanoyl-CoA <=> 3-Oxodecanoyl-CoA. (S)-Hydroxydecanoyl-CoA + NAD+ <=> 3-Oxodecanoyl-CoA + NADH + H+ (R04743, EC 1.1.1.35). Catalysed by 3-hydroxyacyl-CoA dehydrogenase: Acid_5546, Acid_5696.
16) 3-Oxodecanoyl-CoA <=> Octanoyl-CoA + Acetyl-CoA. Octanoyl-CoA + Acetyl-CoA <=> CoA + 3-Oxodecanoyl-CoA (R03778, EC 2.3.1.16). Catalysed by acetyl-CoA acyltransferase: Acid_5545, Acid_5695.
17) Octanoyl-CoA => trans-Oct-2-enoyl-CoA. Octanoyl-CoA + FAD <=> trans-Oct-2-enoyl-CoA + FADH2 (R03777, EC 1.3.8.7). Catalysed by acyl-CoA dehydrogenase: Acid_3078.
18) trans-Oct-2-enoyl-CoA <=> (S)-3-Hydroxyoctanoyl-CoA. Reaction R04746. No gene is listed for this step.
19) (S)-3-Hydroxyoctanoyl-CoA <=> 3-Oxooctanoyl-CoA. (S)-3-Hydroxyoctanoyl-CoA + NAD+ <=> 3-Oxooctanoyl-CoA + NADH + H+ (R04745, EC 1.1.1.35). Catalysed by 3-hydroxyacyl-CoA dehydrogenase: Acid_5546, Acid_5696.
20) 3-Oxooctanoyl-CoA <=> Hexanoyl-CoA + Acetyl-CoA. Hexanoyl-CoA + Acetyl-CoA <=> CoA + 3-Oxooctanoyl-CoA (R04747, EC 2.3.1.16). Catalysed by acetyl-CoA acyltransferase: Acid_5545, Acid_5695.
21) Hexanoyl-CoA => trans-Hex-2-enoyl-CoA. Hexanoyl-CoA + FAD <=> trans-Hex-2-enoyl-CoA + FADH2 (R04751, EC 1.3.8.5, 1.3.8.7). Catalysed by acyl-CoA dehydrogenase: Acid_3078; short-chain 2-methylacyl-CoA dehydrogenase: Acid_5310.
22) trans-Hex-2-enoyl-CoA <=> (S)-Hydroxyhexanoyl-CoA. Reaction R04749. No gene is listed for this step.
23) (S)-Hydroxyhexanoyl-CoA <=> 3-Oxohexanoyl-CoA. (S)-Hydroxyhexanoyl-CoA + NAD+ <=> 3-Oxohexanoyl-CoA + NADH + H+ (R04748, EC 1.1.1.35). Catalysed by 3-hydroxyacyl-CoA dehydrogenase: Acid_5546, Acid_5696.
24) 3-Oxohexanoyl-CoA <=> Butanoyl-CoA + Acetyl-CoA. Acetyl-CoA + Butanoyl-CoA <=> CoA + 3-Oxohexanoyl-CoA (R01177, EC 2.3.1.16, 2.3.1.9). Catalysed by acetyl-CoA C-acetyltransferase: Acid_6581; acetyl-CoA acyltransferase: Acid_5545, Acid_5695.
25) Butanoyl-CoA => Crotonoyl-CoA. Butanoyl-CoA + FAD <=> FADH2 + Crotonoyl-CoA (R01175, EC 1.3.8.7). Catalysed by acyl-CoA dehydrogenase: Acid_3078; short-chain 2-methylacyl-CoA dehydrogenase: Acid_5310.
26) Crotonoyl-CoA <=> (S)-3-Hydroxybutanoyl-CoA. Reaction R03026. No gene is listed for this step.
27) (S)-3-Hydroxybutanoyl-CoA <=> Acetoacetyl-CoA. (S)-3-Hydroxybutanoyl-CoA + NAD+ <=> Acetoacetyl-CoA + NADH + H+ (R01975, EC 1.1.1.35). Catalysed by 3-hydroxyacyl-CoA dehydrogenase: Acid_5546, Acid_5696.
28) Acetoacetyl-CoA <=> Acetyl-CoA. 2 Acetyl-CoA <=> CoA + Acetoacetyl-CoA (R00238, EC 2.3.1.16, 2.3.1.9). Catalysed by acetyl-CoA C-acetyltransferase: Acid_6581; acetyl-CoA acyltransferase: Acid_5545, Acid_5695.

Further reactions
- Hexadecanoic acid <=> Palmitoyl-CoA. ATP + Hexadecanoic acid + CoA <=> AMP + Palmitoyl-CoA + Diphosphate (R01280, EC 6.2.1.3). Catalysed by long-chain-fatty-acid---CoA ligase: Acid_1327, Acid_5700, Acid_7444.
- Acyl-carrier protein + Long-chain fatty acid <=> Long-chain acyl-[acyl-carrier protein]. ATP + Long-chain fatty acid + Acyl-carrier protein <=> AMP + Diphosphate + Long-chain acyl-[acyl-carrier protein] (R01406, EC 6.2.1.20). Catalysed by acyl-[acyl-carrier-protein]-phospholipid O-acyltransferase / long-chain-fatty-acid--[acyl-carrier-protein] ligase: Acid_0587.
- Glutaryl-CoA => Crotonoyl-CoA. Glutaryl-CoA + FAD <=> FADH2 + Crotonoyl-CoA + CO2 (R02487, EC 1.3.8.6). Catalysed by glutaryl-CoA dehydrogenase: Acid_0040.
- Primary alcohol <=> Aldehyde. Primary alcohol + NAD+ <=> Aldehyde + NADH + H+ (R00623, EC 1.1.1.1). Catalysed by alcohol dehydrogenase, propanol-preferring: Acid_5165, Acid_7928.
- Aldehyde <=> Fatty acid. Aldehyde + NAD+ + H2O <=> Fatty acid + NADH + H+ (R00631, EC 1.2.1.3). Catalysed by aldehyde dehydrogenase (NAD+): Acid_6729.
- Oxidized rubredoxin => Reduced rubredoxin. 2 Reduced rubredoxin + NAD+ + H+ <=> 2 Oxidized rubredoxin + NADH (R02000, EC 1.18.1.3). Catalysed by 3-phenylpropionate/trans-cinnamate dioxygenase ferredoxin reductase component: Acid_3685.

Modules complete in this genome
- beta-Oxidation, acyl-CoA synthesis (M00086)
